A KEGG organism pathway
Organism: Strix uralensis (Ural owl) (Eukaryotes > Animals > Birds > Strigiformes)
Projected from a reference pathway through KEGG orthologs, so not all of it need apply to this organism.
Only part of this genome's gene assignments is listed here.

Genes
  DPP4 (141945328): dipeptidyl-peptidase 4 [K01278; EC 3.4.14.5]
  EGFR (141953266): epidermal growth factor receptor [K04361; EC 2.7.10.1]
  CLDN25 (141935137): claudin [K06087]
  141938779: claudin [K06087]
  CLDN14 (141939145): claudin [K06087]
  CLDN10 (141939520): claudin [K06087]
  141940114: claudin [K06087]
  141940115: claudin [K06087]
  CLDN34 (141940163): claudin [K06087]
  CLDN20 (141940940): claudin [K06087]
  CLDN12 (141941824): claudin [K06087]
  141942126: claudin [K06087]
  CLDN23 (141942145): claudin [K06087]
  CLDN1 (141946935): claudin [K06087]
  CLDN16 (141946936): claudin [K06087]
  CLDN11 (141947223): claudin [K06087]
  141947301: claudin [K06087]
  CLDN18 (141947304): claudin [K06087]
  CLDN2 (141949250): claudin [K06087]
  CLDN5 (141951214): claudin [K06087]
  141952480: claudin [K06087]
  CLDN3 (141952481): claudin [K06087]
  141952524: claudin [K06087]
  141954031: claudin [K06087]
  CLDN19 (141954053): claudin [K06087]
  OCLN (141935530): occludin [K06088]
  HSPG2 (141953990): basement membrane-specific heparan sulfate proteoglycan core protein [K06255]
  CD9 (141944831): CD9 antigen [K06460]
  CD63 (141936750): CD63 antigen [K06497]
  CD81 (141950023): CD81 antigen [K06508]
  LAMP1 (141939451): lysosomal-associated membrane protein 1/2 [K06528]
  LAMP2 (141949083): lysosomal-associated membrane protein 1/2 [K06528]
  TSG101 (141950161): ESCRT-I complex subunit TSG101 [K12183]
  CHMP1A (141948592): charged multivesicular body protein 1 [K12197]
  CHMP1B (141949069): charged multivesicular body protein 1 [K12197]
  PDCD6IP (141938803): programmed cell death 6-interacting protein [K12200]
  SCARB1 (141951210): scavenger receptor class B, member 1 [K13885]
  SLC10A1 (141943196): solute carrier family 10 (sodium/bile acid cotransporter), member 1 [K14341]
  CHMP7 (141935676): charged multivesicular body protein 7 [K15053]
  IST1 (141948826): vacuolar protein sorting-associated protein IST1 [K19476]

The pathway described above: Virion - Hepatitis viruses - Strix uralensis (Ural owl)
KEGG pathway sura03272
Class: Genetic Information Processing > Information processing in viruses
